Organism: Brassica rapa
Source: MapMan bin assignment (PLAZA 5.0)

Genes assigned to this bin (3):
- BraA06t26284Z
- BraA01t00252Z
- BraA09t36808Z

MapMan bin: Chromatin organisation > post-translational histone modification > histone acetylation > NuA4 histone acetyltransferase complex > assembly platform > assembly platform component TRA1
Identifier: 12.3.1.1.2.2
Parent bin: Chromatin organisation > post-translational histone modification > histone acetylation > NuA4 histone acetyltransferase complex > assembly platform
